Organism: Macaca mulatta
Source: TargetScanHuman 8.0
Method: default predictions from seed matches in 3' UTRs; a lower score predicts stronger repression; sites lie in this species' sequence aligned to the human 3' UTR, and genes are matched by the human symbol

Cumulative weighted context++ score -0.4 or lower (124):
PDCL3, CCL7, TNFAIP6, RALYL, ACVR1C, MYH4, MRC1, SAFB, NAP1L5, TMED5, RP5-1052I5.2, ARHGAP20, CCSAP, YES1, WTAP, ZNF667, AUH, ZNRF2, FRA10AC1, ZNF292, SLC1A1, CFL2, ORMDL1, TPST1, FBN2,
RCN1, ASF1A, TMEM263, CCM2, CTCF, RCHY1, CHST10, CCNG1, NACC2, RGS8, PDE7A, ATP11C, RAB39B, SYS1, SH3BGR, SATB1, GMFB, KMT5A, PNRC2, ZIC5, BLCAP, ZNF286B, SNX5, C4H6orf62, NEK6,
SLC25A4, TOP1, PPIF, RPA3-AS1, PROK2, MAGEB18, ANKHD1, MYH1, CCDC82, PDE4B, KIAA1467, SNRPC, RP11-407N17.3, HMGB2, NR6A1, C2orf69, SPOPL, ZNF267, MYL12B, CA2, HNF4G, TACR3, MAB21L2, VRK3, ZNF225,
CXCL12, TMEM131L, FUT4, C18orf54, MIA2, RRAS2, VEPH1, SYT4, PKIA, GLB1L3, SPTSSB, TOX3, CNN2, ZNF287, MPHOSPH9, BLOC1S5, MYCT1, RXRG, STXBP6, CLEC1A, SMIM18, ZNF655, C3orf52, SS18L2, WBP2,
LOC698394, HEXIM1, VAMP8, CRLF3, BTBD8, NDUFA3, PKP4, HMGN2, NDUFC1, BORA, DHRS11, CLDN14, NCOA2, ZNF23, B3GNT1, GALNT12, NRGN, ELF5, ZNF420, IL3, STX12, SLC6A14, FUT9, NMUR2

Score from -0.4 to -0.2 (273):
C8orf58, IRF1, EIF3A, TCF24, ARL8B, ZNF471, ZBTB34, PTEN, TMEM135, HTR2A, CLK3, ROBO1, TNFAIP3, MINPP1, TRIM63, ANO4, DLX1, PARD6B, ALDH1A2, ZNF280C, CDC23, WNK1, PPP1R12A, RP11-210M15.2, GPRC5B,
SWT1, GOLPH3L, RNF38, RBM47, OLA1, UQCRFS1, NUDT10, C14orf39, ZC3H13, ZNHIT6, VPS37D, PLEKHF2, SRPK1, SERTAD4, LRIG1, MPZL3, INTS6, DIRAS2, PAQR9, STK4, CEMIP2, FBXO32, IPPK, GHITM, DCUN1D1,
C6ORF50, B3GALT2, SOWAHC, AC026703.1, NEK7, C9orf170, TXNRD1, SEC24A, GREM2, VSNL1, RNF141, CREBZF, DHX15, HAS2, SLC5A7, DOK6, CTXN2, PTGR2, SEC14L1, ZC4H2, LIPH, RAP2B, LMAN2, HOXD10, CTNNBIP1,
TFPI2, CHST7, EIF4EBP2, COLQ, CASP7, UBE2D1, DUSP5, TMEM87B, CAPRIN1, GXYLT1, ESRRG, NUAK2, RORA, ZIC4, NDFIP2, HOXB5, ALAS1, EBF3, FKBP7, IL6R, MDFI, CLDN12, CRIM1, ZNF572, HOXA3,
PPP1CB, VTI1B, GAP43, CDK14, SOCS6, NRXN3, CGGBP1, PRSS35, PRRG1, PNMA1, BTAF1, SPRY2, TMOD1, TRIB1, VKORC1L1, NAA50, TGFBR2, ZBTB18, GLCE, SIX1, ABCA1, VAPB, FGF2, RAB8B, ZHX1,
FAXDC2, IL12B, MCFD2, PRDX3, RBM25, DIO2, PLPBP, MAPRE1, PNMA2, YOD1, PDIA6, SEC23IP, UPF2, STT3B, C5orf42, MAGEA4, HS6ST2, NUS1, POU4F2, STX17, ENPP5, EGR3, ZNF274, STAT5A, HS6ST3,
KDM6A, GNPDA1, USP53, ZNF793, WNK3, COG3, BMPR1A, PLCXD3, SDHD, ENTPD5, MEIS2, SNX27, SEMA6D, MSTN, SPSB4, BCL2, FOXP2, CDKN2AIP, LAMP1, HDX, TMEM170A, PJA1, PRDM10, MSMO1, PAX9,
RUFY2, STAT5B, GPC6, TGIF1, PTGER4, MEIS1, TMEM64, TJP1, CALCR, BMP2K, IRF2, TADA1, CPSF4, TNRC6A, HOXB4, SLC16A6, PRR13, PAK2, RAD17, FOXL2, WT1, ZCCHC2, FUNDC2, RPIA, ADNP,
DEPDC1, CUL3, ESRP1, CCNH, XIAP, LASP1, PGRMC2, ZNF395, KCNIP4, SAFB2, KPNA5, CSNK2A2, PMAIP1, NOL4, MAF, MET, STK32A, GPAT3, PCNP, TOX, TNPO1, CPOX, CNR1, UACA, ASAH2B,
DLGAP1, CFDP1, FGD4, JMJD1C, MAGOHB, ATXN7L3B, MMGT1, EFNA5, PPP4R3B, TBR1, ANKRD50, BTLA, SLC30A6, PNRC1, HIC1, SEMA4B, NLGN4X, PTP4A2, KCNK5, SUMF1, UBL3, USH2A, DTWD2, EOMES, ASXL3,
REEP1, LMNB1, A1BG, MARCKSL1, RETREG3, LZTFL1, ELOVL3, ATP6V1E1, SLC71A1, VPS26A, EDARADD, NEU1, LRP5, WHAMM, BET1, MAGEB10, IDH1, DCUN1D5, CDC40, LPP, KLF3, SEPHS1, LPAR1

Score weaker than -0.2, or not scored (926):
AKAP12, RAP1A, TRAPPC6B, MARK1, TMED7, TTC7B, POLR1E, MED14, UBR3, PPP2R5E, RASA2, ERBB4, MKX, EML5, KPNA4, TMEM168, CRISPLD1, ADCYAP1, DENND5A, BLTP3A, HDGFL3, FAM107B, HSPH1, PPIG, RNF150,
DMBX1, RBM12B, MAPK1IP1L, LIMK2, DNAJC25-GNG10, GPBP1, TAOK1, NUFIP2, SESN2, FRMPD4, ATXN7L3, HIPK3, ELOA, THUMPD3, RYBP, PKDCC, YTHDF3, FIGN, ATXN3, DCBLD2, ADAM23, MAP3K9, SNX6, HSPA13, PTPN4,
COL27A1, KMT2D, GPRIN3, SLC39A10, KDM7A, TRERF1, SLC12A2, ARL6IP1, OXSR1, CBFA2T2, RAB3C, CPEB2, KIAA1958, PCDHA6, CADM2, PYGO1, RNF214, AAK1, EVX2, JAM3, HEPHL1, CILK1, AP1S1, FOXA1, TLK1,
EPN1, TMCC3, AZI2, SHH, PCDHA4, EIF3M, CTTNBP2NL, NETO1, PRKCE, CNOT6L, FNIP2, CSE1L, RSBN1, COL4A4, SSBP2, NPR3, IPCEF1, PAPOLG, DNAJC6, PALD1, TUSC2, SIK2, ARHGAP31, FOXN2, CFAP36,
ADAMTS5, NEDD4, SUCO, LIN28B, TOPBP1, PTPRG, GPR75, GNPNAT1, STON2, OBI1, VGLL2, C20orf196, TENM4, GMPS, STAU2, EPHB2, ZNF329, GCNT4, RDH10, UBE2O, ARNT2, PCDHA2, WAC, QSER1, CASD1,
PKNOX1, RAB35, PDK4, OSBPL8, STAT1, SPCS2, CS, MED13L, MOGS, ELF2, DNM3, PIK3R3, TCF3, POU6F2, SLC9A7, DPP10, ATRN, RAD9B, GPSM1, LHFPL2, PTPN14, SCN2A, COX15, PPP1R13B, MAML1,
HAPLN1, TNRC6B, EGLN1, SMURF2, C3orf14, CAPN6, MADD, SIM2, HSP90B1, SNAP29, APPBP2, RUNX2, CNOT2, GABRB3, SDCBP, GPR135, PCDHA9, TMEM144, ZNF319, MYCBP, MON2, RNF7, NEDD4L, BAZ2B, LRCH2,
STRIP2, SLC7A6OS, XRCC5, IPMK, ZNF652, CHSY3, NUCKS1, ATMIN, FBXO33, AGO2, EXT1, ZNF512B, ZBTB37, ARID3A, ARNT, PRKD3, HIVEP2, CCDC6, VCP, RPRD2, UHMK1, KLHL5, PPP6C, CCDC71L, MYNN,
STK35, ABRAXAS2, SERINC5, PITPNA, LGALS8, SMARCC1, PLEKHH2, ANKRD52, ELF4, SIPA1L1, ISL1, DLGAP2, INPP5A, CYB561D1, TRRAP, ADRBK1, TRPS1, CEP20, HOOK2, CDK13, COLEC10, ENPP6, GCNT2, PLA2R1, CPEB3,
KIAA0753, SLC38A1, IL1RAP, NARS1, FRAT2, SFT2D3, CD163, PHF21B, ACTN2, RAI14, SATB2, STAM, SGIP1, CCNT2, PNMA8A, MTCL3, PDGFA, PIK3C2A, FUBP3, NCKAP1, ZBTB9, SELENOI, MYH2, FBXO10, NKAP,
POU2F1, ZNF423, BCL9L, GAB1, SREK1IP1, USP24, KIAA1919, SNX30, UBE2K, SLC4A4, PRPF40A, ZDBF2, COL6A1, CRAMP1, MBTD1, OTUD4, STXBP5, MED28, MUC19, RBM45, DDX5, N4BP1, KCNH1, RAD23B, SH3BP5,
UVRAG, MMS19, XTBD1, SLC36A2, VMP1, CADM3, FRMD5, PCDHA8, STRN, MYO9A, SBNO1, AGO3, MAP7, DZIP1, ACVR2B, MIDN, TAX1BP1, FREM1, ALDH1L2, MARCHF9, WIPF2, GLYR1, GNG10, MRC2, KCTD16,
PLXNC1, SHROOM2, SESN3, CERT1, PKDREJ, METTL20, CADM1, MAP3K1, PCDHA5, HDAC7, ID4, SIRPA, HM13, GRAP2, CRTAP, WDFY1, SRPK2, FSTL4, MITF, DYRK2, ERO1A, EEA1, LYPLA1, TMEM120B, SP1,
THRB, KSR1, MAP1B, STIM2, NKX3-2, NCBP1, SRGAP3, CCNF, FBXO28, FUCA1, PLAG1, NDC1, PSD3, CSNK1G3, ERLIN2, TMOD2, TLCD5, CBX5, RP11-766F14.2, SGK1, IPO5, SETX, SCIN, ZBED3, SALL2,
TMEM38B, LRAT, TAB2, YWHAG, CIPC, GBP1, TNIK, STK38, C4orf29, PURB, SYNJ1, RSBN1L, USP6NL, ABL2, BICD2, XYLT1, SS18L1, FZD4, CCND1, PDCD4, SPATS2, SLC6A2, MFHAS1, USP5, SMAD3,
ADGRL2, TAOK3, TAL2, CKAP4, GRK5, CALCRL, SLC28A3, MAP3K5, GPC4, PRMT6, TPM3, TSPAN13, ARID3B, SPIN1, GDF7, HPS5, HOXA1, DNAJB5, LDB2, CREBBP, MAML2, FGF14, HMGA2, UBN2, MORC4,
SLIT1, ICMT, WASF2, NR2C1, HNRNPA2B1, SEH1L, PCDH19, HEATR5A, CTNND2, NDST1, ZFHX4, JARID2, CYBRD1, RPTOR, NPC2, OTP, SLFN12L, SOX11, TNKS2, ZKSCAN1, SLC25A16, GRIN2B, LRIG2, ANXA2, CSNK1A1,
EPC1, KCNJ15, FAM131B, CELF2, PTPN11, TK2, RIMKLA, TSHZ3, PXDN, KBTBD8, BCLAF1, TANGO2, PIGS, CLCN3, ZBTB44, MGA, KLHL28, TIA1, TIGIT, DLG2, FRK, SLC25A24, SHB, GREM1, DAPK1,
MGAT3, TMTC3, MAP3K3, C20orf112, POP1, EGLN2, TRPM3, S100PBP, GHR, GJA9, TBC1D5, SRGAP1, MACC1, HOXC11, NADK2, KDM4A, CAMSAP2, MSL2, ATXN7, CEP63, LRRC31, ZNF697, INO80D, NEGR1, GGNBP2,
AZIN1, PAK6, HSPA12A, PALLD, BLTP1, PCDHA1, TRIM24, PPM1D, ZMYM2, ERBB2IP, RLIM, KLHL15, PIP4K2B, PIK3CB, CELF1, TET3, PRELID2, KLF10, HIF1AN, MAP4K4, ZNF654, POM121C, RBL2, SEPTIN3, TXNDC15,
ISM1, SMAD5, SETD1B, OTUB1, ATP6V1D, FAM222B, ATRNL1, ELK3, PDPK1, ITGA1, SOX5, EPN2, RBM27, HARBI1, PURA, SPOCK1, ZC3H12C, SERINC4, SERINC3, CASK, MELK, NCOA1, PLEKHA3, AFF1, SLC1A3,
DOCK7, CDS2, DGKE, ST7L, SH2B3, RELCH, AAGAB, SETD2, MTMR10, HOXA11, FOSB, C1QL3, CAMK2N1, TANC2, TXLNG, GTPBP10, GAPVD1, EPG5, TBC1D9, TMEM170B, MAGI1, NLGN1, ETV1, EOGT, FNBP1L,
WBP4, ANKFY1, SLC8A1, ZSCAN29, PCDHA11, NSD2, CEP350, TSPAN12, C1orf168, WDR33, CMIP, IGSF10, FBXL14, EML4, FBN1, SRRM4, REPS2, ERO1B, TRIM44, SESTD1, AFF3, EBF1, TARDBP, CPEB4, TENT5C,
HIPK2, YIPF6, THBS2, ATP6V1B2, VCPIP1, VPS35, HNRNPU, EIF1, WDR37, UBE2D3, JAK1, HYCC2, MED12L, NFIB, WDR31, UBE2R2, ZNF579, ASAH2, CDK17, RBPMS2, EPAS1, DCP2, FTO, CNNM2, ATP9A,
CHSY1, CSRNP2, MBD5, MEF2A, JAG1, PDE3A, YIPF4, VCAN, PDE8B, ARPP19, PPP1R16B, FRAT1, PRRG4, DAB2IP, ADAM10, KPNB1, ASAP1, NUDT21, GGCX, RAD51L3-RFFL, NUP50, MACF1, AUTS2, SYNGAP1, ARHGEF5,
KCNB1, IGDCC3, IL11, TMEM185B, ADGRG2, PHACTR2, KIF1C, SEC31B, IL6ST, ZNF469, ATP6V1C1, ANTXR2, USP31, BTBD7, ZBTB16, WWP1, PRDM1, DTNA, PICALM, NXF1, HHIP, PEG10, UTP4, PTK2B, LONRF3,
MEPCE, CEP128, NUAK1, ENC1, ENAH, PDE3B, MATN1, ACTBL2, JCAD, GCA, MLLT4, KIAA1432, N4BP2L1, DMXL1, DLD, PDXDC1, LBR, MAT2A, GNG2, SIX4, MYO6, NKX2-1, PCDHA7, CSGALNACT2, FBXO11,
PRRC2B, ROBO2, TEAD1, ZFHX3, ELL2, NAP1L1, CCDC171, SCAI, DACH1, TRIOBP, CSNK2A1, SLC5A3, POGZ, WEE1, ANAPC16, CLCN6, DNAJC30, NFIA, XKRX, GSK3B, MLK4, BMPR2, ZNF226, ANKRD17, APOLD1,
NRK, DNAJB4, UBE2N, SLC16A2, PCDHAC2, TECPR1, NLK, PCDHA3, SLFN12, CSNK1G1, PCDHA12, SLC25A53, TCF20, SNX22, SEPTIN11, GABRB2, FNIP1, SLC7A1, EIF4ENIF1, CBLN1, MTF1, FAS, DIP2C, ATP11B, THAP2,
BBX, TBC1D30, SLC30A1, MTSS1, RAPGEF2, MTMR9, EPS15, TAB3, ATXN1, FAM117B, AEBP2, NAA38, BNIP3L, FZD5, DOCK3, BLOC1S2, CHST3, LSAMP, WASF3, INTU, MARCKS, RFFL, RNF43, PFKFB4, GLYCTK,
ELOVL6, NFIX, G3BP2, DCHS2, NPEPPS, CPD, TENT5A, MEF2C, RPS6KA3, NDRG4, SLC25A40, C12orf49, NAA15, SF3A1, ADRA2B, RIPK4, CCN4, SH3PXD2A, IL17RD, AMBRA1, TMEM178B, CEBPA, LRRC4, SEPSECS, ST8SIA1,
PCLO, RCOR1, ADAM19, USP30, NREP, NRXN1, EYA1, BACH2, EGR1, CCAR1, DNMT3A, ZBTB43, PPARGC1A, RBM18, FOXK1, GRM5, PHYHIPL, TNRC6C, PCF11, THSD7A, RAB11FIP2, GCC1, ZBTB2, BNC2, CHST15,
SPRY1, HELZ, MAPRE2, GK, RTCB, TPD52, CDC6, MARCHF6, ZC3H12B, NACC1, USP46, LRCH1, SMC1A, EIF4E3, TGFBR3, SLF1, TENM1, GALNT1, PCK2, GABRB1, ETNK1, MAP7D1, SMS, PALS1, PAK3,
NOVA2, TPRG1, DYRK1A, ATP11A, WASL, RAD21, CRK, FBXL17, OGFRL1, BRWD1, KLHDC2, MPP2, RUNX1T1, PITPNC1, CBLB, PBRM1, CHD7, KCNK3, EXOC8, ARL5C, PHLDA1, PBX1, RUNX1, DDX4, ZNF839,
PCDHA10, COL11A2, SEL1L, PHF19, ARHGAP27, CCDC68, MDFIC, TADA2A, PIGX, SFT2D1, EPHA5, AMER1, SLC16A10, SLC2A4RG, MSI1, PCDH17, JAZF1, PWWP2A, ADRA2A, GJA1, IL1RAPL1, NUDT3, ARSB, COL4A1, CHUK,
DNAJC11, OXTR, AP1AR, PRR14L, ZNRF3, EXOC3L4, SLC26A9, STOX2, KPNA3, UNC13A, GAS2L3, LHX4, ZBTB11, TMEM127, TSPYL4, JADE1, TMEM200C, PCDHAC1, TBC1D12, SFXN5, RTF1, M6PR, FOXB1, SOX6, EDNRA,
NRP2, SV2A, ISCA2, ELAVL4, RP11-644F5.10, IKZF3, PPP3CA, PRP4K, SLC25A36, CBFA2T3, PCDHA13, ZNF207, EXOC5, VAPA, AKT3, AMMECR1, CIB2, ZC3H6, TMEM33, NT5DC3, TNFSF13B, FAM114A2, ZEB1, RETREG2, ULK2,
FMR1

microRNA family: miR-23-3p (seed UCACAUU)
Members: mml-miR-23a-3p AUCACAUUGCCAGGGAUUUCC; mml-miR-23b-3p AUCACAUUGCCAGGGAUUACC
